NAD(+) biosynthesis in Halohasta litchfieldiae

Class: Cofactor biosynthesis. Proteins placed by automatic annotation (unreviewed entries).

Sub-pathway: NAD(+) from deamido-NAD(+) (ammonia route)
Step 1 of 1: NAD(+) synthase (EC 6.3.1.5). Genes: nadE (SAMN05444271_11650, A0A1H6VAS5)
  deamido-NAD(+) + NH4(+) + ATP = AMP + diphosphate + NAD(+) + H(+) [RHEA:21188]

Sub-pathway: NAD(+) from nicotinamide D-ribonucleotide
Step 1 of 1: nicotinamide-nucleotide adenylyltransferase (EC 2.7.7.1). Genes: SAMN05444271_11162 (A0A1H6UM24)
  beta-nicotinamide D-ribonucleotide + ATP + H(+) = diphosphate + NAD(+) [RHEA:21360]

Sub-pathway: quinolinate from iminoaspartate
Step 1 of 1: quinolinate synthase (EC 2.5.1.72). Genes: nadA (SAMN05444271_11828, A0A1H6VL07)
  iminosuccinate + dihydroxyacetone phosphate = quinolinate + phosphate + 2 H2O + H(+) [RHEA:25888]

Sub-pathway: nicotinate D-ribonucleotide from quinolinate
Step 1 of 1: nicotinate-nucleotide diphosphorylase (carboxylating) (EC 2.4.2.19). Genes: SAMN05444271_11826 (A0A1H6VXH7)
  nicotinate beta-D-ribonucleotide + CO2 + diphosphate = quinolinate + 5-phospho-alpha-D-ribose 1-diphosphate + 2 H(+) [RHEA:12733]

Not placed at a step:
Other members. Genes: SAMN05444271_11827 (A0A1H6VL01)
